Pathway: Nitrogen metabolism - Thermohahella caldifontis
KEGG pathway tcd00910
Organism: Thermohahella caldifontis (Prokaryotes > Bacteria > other Gammaproteobacteria > Thermohahella)
Derived from the reference map by orthology, which does not show that the pathway is active here.
Only part of this genome's gene assignments is listed here.
Class: Metabolism > Energy metabolism

Denitrification, nitrate => nitrogen (module M00529, complete in this genome)
Step 1: Nitrate <=> Nitrite. Nitrite + Acceptor + H2O <=> Nitrate + Reduced acceptor (R00798, EC 1.7.99.-). Catalysed by nitrate reductase (cytochrome): napA (AAIA72_01080).
- Alternative to step 1: Nitrate => Nitrite. 2 Ferrocytochrome + Nitrate <=> 2 Ferricytochrome + Nitrite + H2O (R03071, EC 1.9.6.1). Catalysed by nitrate reductase (cytochrome): napA.
Step 2: Nitrite => Nitric oxide. Reaction R00783 or R00785.
Step 3: Nitric oxide => Nitrous oxide. Reaction R00294.
Step 4: Nitrous oxide => Nitrogen. Nitrogen + 2 Ferricytochrome c + H2O <=> Nitrous oxide + 2 Ferrocytochrome c + 2 H+ (R02804, EC 1.7.2.4). Catalysed by nitrous-oxide reductase: nosZ (AAIA72_10215).

Assimilatory nitrate reduction, nitrate => ammonia (module M00531, partly present)
Step 1: Nitrate <=> Nitrite. Reaction R00798 (napA), as in step 1 of module M00529.
Step 2: Nitrite => Ammonia. Ammonia + 3 NAD+ + 2 H2O <=> Nitrite + 3 NADH + 3 H+ (R00787, EC 1.7.1.4). Catalysed by nitrite reductase [NAD(P)H] small subunit: nirD (AAIA72_08450); nitrite reductase [NAD(P)H] large subunit: nirB (AAIA72_08445). Alternatively: Ammonia + 3 NADP+ + 2 H2O <=> Nitrite + 3 NADPH + 3 H+ (R00789, EC 1.7.1.4). Catalysed by nitrite reductase [NAD(P)H] small subunit: nirD; nitrite reductase [NAD(P)H] large subunit: nirB.

Further reactions
- Ammonia => L-Glutamine. ATP + L-Glutamate + Ammonia <=> ADP + Orthophosphate + L-Glutamine (R00253, EC 6.3.1.2). Catalysed by glutamine synthetase: glnA (AAIA72_15300).
- L-Glutamate <=> Ammonia. L-Glutamate + NADP+ + H2O <=> 2-Oxoglutarate + Ammonia + NADPH + H+ (R00248, EC 1.4.1.13). Catalysed by glutamate synthase (NADPH) large chain: gltB (AAIA72_08120).
- L-Glutamine => L-Glutamate. 2 L-Glutamate + NADP+ <=> L-Glutamine + 2-Oxoglutarate + NADPH + H+ (R00114, EC 1.4.1.13). Catalysed by glutamate synthase (NADPH) large chain: gltB.

Modules complete in this genome
- Denitrification, nitrate => nitrogen (M00529)
